Tetrahydrofolylpolyglutamate biosynthesis in Ascoidea rubescens DSM 1968

Class: Cofactor biosynthesis. Proteins placed by automatic annotation (unreviewed entries).

Member: tetrahydrofolate synthase (EC 6.3.2.17). Genes: ASCRUDRAFT_70026 (A0A1D2VIT6)
  (6S)-5,6,7,8-tetrahydrofolyl-(gamma-L-Glu)(n) + L-glutamate + ATP = (6S)-5,6,7,8-tetrahydrofolyl-(gamma-L-Glu)(n+1) + ADP + phosphate + H(+) [RHEA:10580]
Member: dihydrofolate synthase (EC 6.3.2.12). Genes: ASCRUDRAFT_50946 (A0A1D2V9V8)
  7,8-dihydropteroate + L-glutamate + ATP = 7,8-dihydrofolate + ADP + phosphate + H(+) [RHEA:23584]
